EMBL GEMs Mycobacterium asiaticum DSM 44297: Starch and sucrose metabolism
Organism: Mycobacterium asiaticum DSM 44297
3 reactions and 3 genes.
The model file names no subsystems; reactions are grouped by the subsystem or pathway that their identifiers have in BiGG, VMH, KEGG or MetaCyc, so a group may be only a fragment of its pathway.

reaction | equation | compartment | EC | gene rule | PMID
BGLA: Beta-glucosidase | H2O + Cellobiose -> 2 D-Glucose | cytosol | 3.2.1.74 | WP_051545750.1 | -
MALT: Alpha glucosidase | H2O + Maltose -> 2 D-Glucose | cytosol | 3.2.1.20 | BST16_RS13575 [WP_080696831_1] | -
MPL: Maltose phosphorylase | Maltose + Phosphate -> D-Glucose + Beta D Glucose 1 phosphate | cytosol | 2.4.1.8 | BST16_RS16140 [WP_036352947_1] | -

Genes: WP_051545750.1, BST16_RS13575, BST16_RS16140